Coenzyme A biosynthesis in Phyllobacterium trifolii

Class: Cofactor biosynthesis. Proteins placed by automatic annotation (unreviewed entries).

Sub-pathway: CoA from (R)-pantothenate
Step 1 of 5: pantothenate kinase (EC 2.7.1.33). Genes: coaA (FHS21_001967, A0A839U6E1)
  (R)-pantothenate + ATP = (R)-4'-phosphopantothenate + ADP + H(+) [RHEA:16373]
Step 3 of 5: phosphopantothenoylcysteine decarboxylase (EC 4.1.1.36); phosphopantothenate--cysteine ligase (CTP) (EC 6.3.2.5). Genes: coaBC (FHS21_000971, A0A839U3G5)
  N-[(R)-4-phosphopantothenoyl]-L-cysteine + H(+) = (R)-4'-phosphopantetheine + CO2 [RHEA:16793]
  (R)-4'-phosphopantothenate + L-cysteine + CTP = N-[(R)-4-phosphopantothenoyl]-L-cysteine + CMP + diphosphate + H(+) [RHEA:19397]
Step 4 of 5: pantetheine-phosphate adenylyltransferase (EC 2.7.7.3). Genes: coaD (FHS21_000123, A0A839U443)
  (R)-4'-phosphopantetheine + ATP + H(+) = 3'-dephospho-CoA + diphosphate [RHEA:19801]
Step 5 of 5: dephospho-CoA kinase (EC 2.7.1.24). Genes: coaE (FHS21_001985, A0A839U6N1)
  3'-dephospho-CoA + ATP = ADP + CoA + H(+) [RHEA:18245]
